Phenazine biosynthesis - Halobaculum roseum
KEGG pathway hre00405
Organism: Halobaculum roseum (Prokaryotes > Archaea > Methanobacteriota > Halobaculum)
Projected from a reference pathway through KEGG orthologs, so not all of it need apply to this organism.
Class: Metabolism > Biosynthesis of other secondary metabolites

Reactions:
* (5S,6S)-6-Amino-5-hydroxycyclohexa-1,3-diene-1-carboxylate <=> (1R,6S)-6-Amino-5-oxocyclohex-2-ene-1-carboxylate (R09707, EC 5.3.3.17). Catalysed by trans-2,3-dihydro-3-hydroxyanthranilate isomerase: K6T36_04210.
* Chorismate => Anthranilate. Chorismate + L-Glutamine <=> Anthranilate + Pyruvate + L-Glutamate (R00986, EC 4.1.3.27). Catalysed by anthranilate synthase component I: trpE (K6T36_06590), K6T36_10225; anthranilate synthase component II: K6T36_06595, K6T36_10220.
